Pathway: Terpenoid backbone biosynthesis - Lacipirellula parvula
KEGG pathway lpav00900
Organism: Lacipirellula parvula (Prokaryotes > Bacteria > Planctomycetota > Lacipirellula)
Projected from a reference pathway through KEGG orthologs, so not all of it need apply to this organism.
Class: Metabolism > Metabolism of terpenoids and polyketides

Terpenoids, also known as isoprenoids, are a large class of natural products consisting of isoprene (C5) units. There are two biosynthetic pathways, the mevalonate pathway and the non-mevalonate pathway or the MEP/DOXP pathway, for the terpenoid building blocks: isopentenyl diphosphate (IPP) and dimethylallyl diphosphate (DMAPP). The action of prenyltransferases then generates higher-order building blocks: geranyl diphosphate (GPP), farsenyl diphosphate (FPP), and geranylgeranyl diphosphate (GGPP), which are the precursors of monoterpenoids (C10), sesquiterpenoids (C15), and diterpenoids (C20), respectively. Condensation of these building blocks gives rise to the precursors of sterols (C30) and carotenoids (C40). The MEP/DOXP pathway is absent in higher animals and fungi, but in green plants the MEP/DOXP and mevalonate pathways co-exist in separate cellular compartments. The MEP/DOXP pathway, operating in the plastids, is responsible for the formation of essential oil monoterpenes and linalyl acetate, some sesquiterpenes, diterpenes, and carotenoids and phytol. The mevalonate pathway, operating in the cytosol, gives rise to triterpenes, sterols, and most sesquiterpenes.

C5 isoprenoid biosynthesis, non-mevalonate pathway (module M00096, partly present)
1. D-Glyceraldehyde 3-phosphate + Pyruvate <=> 1-Deoxy-D-xylulose 5-phosphate. Pyruvate + D-Glyceraldehyde 3-phosphate <=> 1-Deoxy-D-xylulose 5-phosphate + CO2 (R05636, EC 2.2.1.7). Catalysed by 1-deoxy-D-xylulose-5-phosphate synthase: PLANPX_3724.
2. 1-Deoxy-D-xylulose 5-phosphate => 2-C-Methyl-D-erythritol 4-phosphate. 2-C-Methyl-D-erythritol 4-phosphate + NADP+ <=> 1-Deoxy-D-xylulose 5-phosphate + NADPH + H+ (R05688, EC 1.1.1.267). Catalysed by 1-deoxy-D-xylulose-5-phosphate reductoisomerase: PLANPX_5730.
3. 2-C-Methyl-D-erythritol 4-phosphate => 4-(Cytidine 5'-diphospho)-2-C-methyl-D-erythritol. 2-C-Methyl-D-erythritol 4-phosphate + CTP <=> 4-(Cytidine 5'-diphospho)-2-C-methyl-D-erythritol + Diphosphate (R05633, EC 2.7.7.60). Catalysed by 2-C-methyl-D-erythritol 4-phosphate cytidylyltransferase: PLANPX_1743.
4. 4-(Cytidine 5'-diphospho)-2-C-methyl-D-erythritol => 2-Phospho-4-(cytidine 5'-diphospho)-2-C-methyl-D-erythritol. 4-(Cytidine 5'-diphospho)-2-C-methyl-D-erythritol + ATP <=> 2-Phospho-4-(cytidine 5'-diphospho)-2-C-methyl-D-erythritol + ADP (R05634, EC 2.7.1.148). Catalysed by 4-diphosphocytidyl-2-C-methyl-D-erythritol kinase: PLANPX_1055.
5. 2-Phospho-4-(cytidine 5'-diphospho)-2-C-methyl-D-erythritol => 2-C-Methyl-D-erythritol 2,4-cyclodiphosphate. 2-Phospho-4-(cytidine 5'-diphospho)-2-C-methyl-D-erythritol <=> 2-C-Methyl-D-erythritol 2,4-cyclodiphosphate + CMP (R05637, EC 4.6.1.12). Catalysed by 2-C-methyl-D-erythritol 2,4-cyclodiphosphate synthase: PLANPX_5061.
6. 2-C-Methyl-D-erythritol 2,4-cyclodiphosphate => 1-Hydroxy-2-methyl-2-butenyl 4-diphosphate. 2-C-Methyl-D-erythritol 2,4-cyclodiphosphate + 2 Reduced ferredoxin <=> 1-Hydroxy-2-methyl-2-butenyl 4-diphosphate + H2O + 2 Oxidized ferredoxin (R08689, EC 1.17.7.1). Catalysed by (E)-4-hydroxy-3-methylbut-2-enyl-diphosphate synthase: PLANPX_2351. Alternatively: 1-Hydroxy-2-methyl-2-butenyl 4-diphosphate + H2O + Oxidized flavodoxin <=> 2-C-Methyl-D-erythritol 2,4-cyclodiphosphate + Reduced flavodoxin (R10859, EC 1.17.7.3). Catalysed by (E)-4-hydroxy-3-methylbut-2-enyl-diphosphate synthase: PLANPX_2351.
7. 1-Hydroxy-2-methyl-2-butenyl 4-diphosphate => Isopentenyl diphosphate. 1-Hydroxy-2-methyl-2-butenyl 4-diphosphate + 2 Reduced ferredoxin + 2 H+ <=> Isopentenyl diphosphate + 2 Oxidized ferredoxin + H2O (R05884, EC 1.17.7.4). Catalysed by 4-hydroxy-3-methylbut-2-en-1-yl diphosphate reductase: PLANPX_4574.
8. Isopentenyl diphosphate <=> Dimethylallyl diphosphate. Reaction R01123. No gene is listed for this step.

C10-C20 isoprenoid biosynthesis, bacteria (module M00364, partly present)
1. Dimethylallyl diphosphate + Isopentenyl diphosphate => Geranyl diphosphate. Dimethylallyl diphosphate + Isopentenyl diphosphate <=> Diphosphate + Geranyl diphosphate (R01658, EC 2.5.1.1). Catalysed by geranylgeranyl diphosphate synthase, type II: PLANPX_3725.
2. Geranyl diphosphate + Isopentenyl diphosphate => trans,trans-Farnesyl diphosphate. Geranyl diphosphate + Isopentenyl diphosphate <=> Diphosphate + trans,trans-Farnesyl diphosphate (R02003, EC 2.5.1.10). Catalysed by geranylgeranyl diphosphate synthase, type II: PLANPX_3725.
3. trans,trans-Farnesyl diphosphate + Isopentenyl diphosphate => Geranylgeranyl diphosphate. trans,trans-Farnesyl diphosphate + Isopentenyl diphosphate <=> Diphosphate + Geranylgeranyl diphosphate (R02061, EC 2.5.1.29). Catalysed by geranylgeranyl diphosphate synthase, type II: PLANPX_3725.

Further reactions
* trans-Anhydromevalonate 5-phosphate => Isopentenyl phosphate. trans-Anhydromevalonate 5-phosphate <=> Isopentenyl phosphate + CO2 (R12895, EC 4.1.1.126). Catalysed by flavin prenyltransferase: PLANPX_4479.
* 1-Hydroxy-2-methyl-2-butenyl 4-diphosphate => Dimethylallyl diphosphate. Dimethylallyl diphosphate + 2 Oxidized ferredoxin + H2O <=> 1-Hydroxy-2-methyl-2-butenyl 4-diphosphate + 2 Reduced ferredoxin + 2 H+ (R08210, EC 1.17.7.4). Catalysed by 4-hydroxy-3-methylbut-2-en-1-yl diphosphate reductase: PLANPX_4574.
* trans,trans-Farnesyl diphosphate => di-trans,poly-cis-Undecaprenyl diphosphate. trans,trans-Farnesyl diphosphate + 8 Isopentenyl diphosphate <=> di-trans,poly-cis-Undecaprenyl diphosphate + 8 Diphosphate (R06447, EC 2.5.1.31). Catalysed by undecaprenyl diphosphate synthase: PLANPX_1345.
* trans,trans-Farnesyl diphosphate => all-trans-Octaprenyl diphosphate. trans,trans-Farnesyl diphosphate + 5 Isopentenyl diphosphate <=> all-trans-Octaprenyl diphosphate + 5 Diphosphate (R09248, EC 2.5.1.90). Catalysed by octaprenyl-diphosphate synthase: PLANPX_1250.

Compounds on the reference map, across all species
Pyruvate; Acetyl-CoA; D-Glyceraldehyde 3-phosphate; Isopentenyl diphosphate; Dimethylallyl diphosphate; Acetoacetyl-CoA; Geranyl diphosphate; Geranylgeranyl diphosphate; (S)-3-Hydroxy-3-methylglutaryl-CoA; (R)-Mevalonate; trans,trans-Farnesyl diphosphate; (R)-5-Phosphomevalonate; (2E,6E)-Farnesol; (R)-5-Diphosphomevalonate; all-trans-Hexaprenyl diphosphate; cis-1,4-Polyisoprene; 2-trans,6-trans-Farnesal; all-trans-Nonaprenyl diphosphate; all-trans-Octaprenyl diphosphate; all-trans-Heptaprenyl diphosphate; Protein C-terminal S-farnesyl-L-cysteine; di-trans,poly-cis-Undecaprenyl diphosphate; Protein C-terminal S-farnesyl-L-cysteine methyl ester; Phytyl diphosphate; ditrans,polycis-Polyprenyl diphosphate; Polyprenol; 2-C-Methyl-D-erythritol 4-phosphate; 4-(Cytidine 5'-diphospho)-2-C-methyl-D-erythritol; 2-Phospho-4-(cytidine 5'-diphospho)-2-C-methyl-D-erythritol; 1-Deoxy-D-xylulose 5-phosphate; 2-C-Methyl-D-erythritol 2,4-cyclodiphosphate; 1-Hydroxy-2-methyl-2-butenyl 4-diphosphate; Isoprene; 2-cis,6-trans-Farnesyl diphosphate; all-trans-Decaprenyl diphosphate; trans,octacis-Decaprenyl diphosphate; Farnesylcysteine; 2-cis,6-cis-Farnesyl diphosphate; tritrans,heptacis-Undecaprenyl diphosphate; trans,polycis-Polyprenyl diphosphate; S-Farnesyl protein; trans,trans-Farnesyl phosphate; Isopentenyl phosphate; (R)-Mevalonate 3-phosphate; (R)-Mevalonate 3,5-bisphosphate; trans-Anhydromevalonate 5-phosphate

Related pathways
* Glycolysis / Gluconeogenesis; Ubiquinone and other terpenoid-quinone biosynthesis; Cysteine and methionine metabolism
